Hopanoid biosynthesis in Methylomicrobium album BG8

Class: Secondary metabolite biosynthesis. Proteins placed by automatic annotation (unreviewed entries).

Other members. Genes: Metal_2860 (H8GLM0)
